L-cysteine biosynthesis in Fundicoccus ignavus

Class: Amino-acid biosynthesis. Proteins placed by automatic annotation (unreviewed entries).

Sub-pathway: L-cysteine from L-serine
Step 1 of 2: serine O-acetyltransferase (EC 2.3.1.30). Genes: GIY09_00490 (A0A6I2GFW4)
  L-serine + acetyl-CoA = O-acetyl-L-serine + CoA [RHEA:24560]

Not placed at a step:
Other members. Genes: cysK (GIY09_00485, A0A6I2G9C2)
